A KEGG organism pathway
Organism: Rhizobium rhododendri (Prokaryotes > Bacteria > Alphaproteobacteria > Rhizobium)
Genes are placed on KEGG's reference pathway by orthology. The organism may not use every step.
Only part of this genome's gene assignments is listed here.

Genes
PR018_18530: glycoside hydrolase family 2 TIM barrel-domain containing protein [K01190; EC 3.2.1.23]
PR018_21790: glycoside hydrolase family 38 C-terminal domain-containing protein [K01191; EC 3.2.1.24]
PR018_07565: glycoside hydrolase family 2 protein [K01192; EC 3.2.1.25]
PR018_14855: glycoside hydrolase family 2 protein [K01192; EC 3.2.1.25]

This pathway is Other glycan degradation - Rhizobium rhododendri.
KEGG pathway rrho00511
Class: Metabolism > Glycan biosynthesis and metabolism
